Lipopolysaccharide biosynthesis in Chryseobacterium geocarposphaerae

Class: Bacterial outer membrane biogenesis. Proteins placed by automatic annotation (unreviewed entries).

Member: 3-deoxy-8-phosphooctulonate synthase (EC 2.5.1.55). Genes: CLV73_0971 (A0A2M9C872)
  D-arabinose 5-phosphate + phosphoenolpyruvate + H2O = 3-deoxy-alpha-D-manno-2-octulosonate-8-phosphate + phosphate [RHEA:14053]
